Phenylacetate degradation in Zemynaea arenosa

Class: Aromatic compound metabolism. Proteins placed by automatic annotation (unreviewed entries).

Member: phenylacetate--CoA ligase (EC 6.2.1.30). Genes: paaF (E4L96_23050, A0A4Y9RRV7)
  2-phenylacetate + ATP + CoA = phenylacetyl-CoA + AMP + diphosphate [RHEA:20956]
